Pathway: Peroxisome - Paraburkholderia caffeinilytica
KEGG pathway pcaf04146
Organism: Paraburkholderia caffeinilytica (Prokaryotes > Bacteria > Betaproteobacteria > Paraburkholderia)
Projected from a reference pathway through KEGG orthologs, so not all of it need apply to this organism.
Class: Cellular Processes > Transport and catabolism

## Genes
  DSC91_007229: carnitine dehydratase [K01796; EC 5.1.99.4]
  DSC91_000133: hypothetical protein [K01897; EC 6.2.1.3]
  DSC91_004901: long-chain fatty acid--CoA ligase [K01897; EC 6.2.1.3]
  DSC91_006815: long-chain-fatty-acid--CoA ligase [K01897; EC 6.2.1.3]
  DSC91_002971: serine--glyoxylate aminotransferase [K00830; EC 2.6.1.44, 2.6.1.45, 2.6.1.51]
  DSC91_000450: isocitrate dehydrogenase [K00031; EC 1.1.1.42]
  DSC91_004573: isocitrate dehydrogenase (NADP(+)) [K00031; EC 1.1.1.42]
  DSC91_000474: hydroxymethylglutaryl-CoA lyase [K01640; EC 4.1.3.4]
  DSC91_003623: hydroxymethylglutaryl-CoA lyase [K01640; EC 4.1.3.4]
  DSC91_005612: hydroxymethylglutaryl-CoA lyase [K01640; EC 4.1.3.4]
  DSC91_005980: hydroxymethylglutaryl-CoA lyase [K01640; EC 4.1.3.4]
  DSC91_005883: catalase [K03781; EC 1.11.1.6]
  DSC91_006163: superoxide dismutase [K04565; EC 1.15.1.1]
  DSC91_001098: superoxide dismutase [K04564; EC 1.15.1.1]
  DSC91_004604: superoxide dismutase [K04564; EC 1.15.1.1]
